Arginine biosynthesis - Paenibacillus xylanexedens
KEGG pathway pxl00220
Organism: Paenibacillus xylanexedens (Prokaryotes > Bacteria > Bacilli > Paenibacillus)
The steps and any description are KEGG's general ones. This genome's genes are matched to them by orthology.
Class: Metabolism > Amino acid metabolism

Ornithine biosynthesis, glutamate => ornithine (module M00028, complete in this genome):
1. L-Glutamate => N-Acetyl-L-glutamate. Acetyl-CoA + L-Glutamate <=> CoA + N-Acetyl-L-glutamate (R00259, EC 2.3.1.1). Catalysed by amino-acid N-acetyltransferase: BS614_24905; glutamate N-acetyltransferase / amino-acid N-acetyltransferase: BS614_30680.
2. N-Acetyl-L-glutamate => N-Acetyl-L-glutamate 5-phosphate. ATP + N-Acetyl-L-glutamate <=> ADP + N-Acetyl-L-glutamate 5-phosphate (R02649, EC 2.7.2.8). Catalysed by acetylglutamate kinase: BS614_30675.
3. N-Acetyl-L-glutamate 5-phosphate => N-Acetyl-L-glutamate 5-semialdehyde. N-Acetyl-L-glutamate 5-semialdehyde + Orthophosphate + NADP+ <=> N-Acetyl-L-glutamate 5-phosphate + NADPH + H+ (R03443, EC 1.2.1.38). Catalysed by N-acetyl-gamma-glutamyl-phosphate reductase: BS614_30685.
4. N-Acetyl-L-glutamate 5-semialdehyde => N-Acetylornithine. N-Acetylornithine + 2-Oxoglutarate <=> N-Acetyl-L-glutamate 5-semialdehyde + L-Glutamate (R02283, EC 2.6.1.11). Catalysed by acetylornithine/N-succinyldiaminopimelate aminotransferase: BS614_30670.
5. N-Acetylornithine <=> L-Ornithine. N-Acetylornithine + L-Glutamate <=> L-Ornithine + N-Acetyl-L-glutamate (R02282, EC 2.3.1.35). Catalysed by glutamate N-acetyltransferase / amino-acid N-acetyltransferase: BS614_30680.

Arginine biosynthesis, ornithine => arginine (module M00844, complete in this genome):
1. Carbamoyl phosphate + L-Ornithine => L-Citrulline. Carbamoyl phosphate + L-Ornithine <=> Orthophosphate + L-Citrulline (R01398, EC 2.1.3.3). Catalysed by ornithine carbamoyltransferase: BS614_30665.
2. L-Citrulline + L-Aspartate => N-(L-Arginino)succinate. ATP + L-Citrulline + L-Aspartate <=> AMP + Diphosphate + N-(L-Arginino)succinate (R01954, EC 6.3.4.5). Catalysed by argininosuccinate synthase: BS614_30655.
3. N-(L-Arginino)succinate => L-Arginine + Fumarate. N-(L-Arginino)succinate <=> Fumarate + L-Arginine (R01086, EC 4.3.2.1). Catalysed by argininosuccinate lyase: BS614_30650.

Ornithine-ammonia cycle (module M00978, partly present):
1. Ammonia => L-Glutamine. ATP + L-Glutamate + Ammonia <=> ADP + Orthophosphate + L-Glutamine (R00253, EC 6.3.1.2). Catalysed by glutamine synthetase: BS614_13010, BS614_21435.
2. L-Glutamine => Carbamoyl phosphate. 2 ATP + L-Glutamine + HCO3- + H2O <=> 2 ADP + Orthophosphate + L-Glutamate + Carbamoyl phosphate (R00575, EC 6.3.5.5). Catalysed by carbamoyl-phosphate synthase large subunit: BS614_24295; carbamoyl-phosphate synthase small subunit: BS614_24300.
3. Carbamoyl phosphate => L-Citrulline. Reaction R01398 (BS614_30665), as in step 1 of module M00844.
4. L-Citrulline => N-(L-Arginino)succinate. Reaction R01954 (BS614_30655), as in step 2 of module M00844.
5. N-(L-Arginino)succinate => L-Arginine. Reaction R01086 (BS614_30650), as in step 3 of module M00844.
6. L-Arginine => CO2 + Ammonia. Reaction R13308. No gene is listed for this step.

Further reactions:
  L-Arginine => L-Ornithine + Urea. L-Arginine + H2O <=> L-Ornithine + Urea (R00551, EC 3.5.3.1). Catalysed by arginase: BS614_05075, BS614_18250.
  L-Glutamate <=> Ammonia. L-Glutamate + NADP+ + H2O <=> 2-Oxoglutarate + Ammonia + NADPH + H+ (R00248, EC 1.4.1.4). Catalysed by glutamate dehydrogenase (NADP+): BS614_25925.
  L-Arginine <=> L-Citrulline. 2 L-Arginine + 3 Reduced flavodoxin + 4 Oxygen <=> 2 L-Citrulline + 2 Nitric oxide + 3 Oxidized flavodoxin + 4 H2O (R11711, EC 1.14.14.47). Catalysed by nitric-oxide synthase, bacterial: BS614_00925.
  L-Glutamine => Ammonia. L-Glutamine + H2O <=> L-Glutamate + Ammonia (R00256, EC 3.5.1.2, 6.3.5.5). Catalysed by glutaminase: BS614_23580; carbamoyl-phosphate synthase large subunit: BS614_24295; carbamoyl-phosphate synthase small subunit: BS614_24300; phosphoribosylformylglycinamidine synthase subunit PurQ / glutaminase: BS614_07295.
  Urea => Ammonia + HCO3-. Urea + 2 H2O <=> HCO3- + 2 Ammonia (R13420, EC 3.5.1.5). Catalysed by urease subunit alpha: BS614_10880; urease subunit beta: BS614_10885; urease subunit gamma: BS614_10890.

Modules complete in this genome:
  Ornithine biosynthesis, glutamate => ornithine (M00028)
  Arginine biosynthesis, ornithine => arginine (M00844)
